Valine, leucine and isoleucine degradation - Pantoea alfalfae
KEGG pathway palf00280
Organism: Pantoea alfalfae (Prokaryotes > Bacteria > Enterobacteria > Pantoea)
Derived from the reference map by orthology, which does not show that the pathway is active here.
Class: Metabolism > Amino acid metabolism

[Reactions]
  L-Leucine <=> 4-Methyl-2-oxopentanoate. L-Leucine + 2-Oxoglutarate <=> 4-Methyl-2-oxopentanoate + L-Glutamate (R01090, EC 2.6.1.42). Catalysed by branched-chain amino acid aminotransferase: K6R05_01025.
  Enzyme N6-(dihydrolipoyl)lysine => Enzyme N6-(lipoyl)lysine. Enzyme N6-(dihydrolipoyl)lysine + NAD+ <=> Enzyme N6-(lipoyl)lysine + NADH + H+ (R07618, EC 1.8.1.4). Catalysed by dihydrolipoyl dehydrogenase: lpdA (K6R05_15435).
  2-Methylbut-2-enoyl-CoA => (2S,3S)-3-Hydroxy-2-methylbutanoyl-CoA. (2S,3S)-3-Hydroxy-2-methylbutanoyl-CoA <=> 2-Methylbut-2-enoyl-CoA + H2O (R04204, EC 4.2.1.17). Catalysed by 3-hydroxyacyl-CoA dehydrogenase / enoyl-CoA hydratase / 3-hydroxybutyryl-CoA epimerase: fadJ (K6R05_05835); 3-hydroxyacyl-CoA dehydrogenase / enoyl-CoA hydratase / 3-hydroxybutyryl-CoA epimerase / enoyl-CoA isomerase: fadB (K6R05_17725).
  (2S,3S)-3-Hydroxy-2-methylbutanoyl-CoA <=> 2-Methylacetoacetyl-CoA. (2S,3S)-3-Hydroxy-2-methylbutanoyl-CoA + NAD+ <=> 2-Methylacetoacetyl-CoA + NADH + H+ (R04203, EC 1.1.1.35). Catalysed by 3-hydroxyacyl-CoA dehydrogenase / enoyl-CoA hydratase / 3-hydroxybutyryl-CoA epimerase: fadJ; 3-hydroxyacyl-CoA dehydrogenase / enoyl-CoA hydratase / 3-hydroxybutyryl-CoA epimerase / enoyl-CoA isomerase: fadB.
  2-Methylacetoacetyl-CoA => Propanoyl-CoA + Acetyl-CoA. Propanoyl-CoA + Acetyl-CoA <=> CoA + 2-Methylacetoacetyl-CoA (R00927, EC 2.3.1.16). Catalysed by acetyl-CoA acyltransferase: fadI (K6R05_05830), fadA (K6R05_17730).
  Acetyl-CoA <=> Acetoacetyl-CoA. 2 Acetyl-CoA <=> CoA + Acetoacetyl-CoA (R00238, EC 2.3.1.16). Catalysed by acetyl-CoA acyltransferase: fadI, fadA.
  2-Methylprop-2-enoyl-CoA => (S)-3-Hydroxyisobutyryl-CoA. 2-Methylprop-2-enoyl-CoA + H2O <=> (S)-3-Hydroxyisobutyryl-CoA (R04224, EC 4.2.1.17). Catalysed by 3-hydroxyacyl-CoA dehydrogenase / enoyl-CoA hydratase / 3-hydroxybutyryl-CoA epimerase: fadJ; 3-hydroxyacyl-CoA dehydrogenase / enoyl-CoA hydratase / 3-hydroxybutyryl-CoA epimerase / enoyl-CoA isomerase: fadB.
  (S)-3-Hydroxyisobutyrate <=> (S)-Methylmalonate semialdehyde. (S)-3-Hydroxyisobutyrate + NAD+ <=> (S)-Methylmalonate semialdehyde + NADH + H+ (R05066, EC 1.1.1.31). Catalysed by 3-hydroxyisobutyrate dehydrogenase: K6R05_09925.
  (S)-Methylmalonate semialdehyde => Methylmalonate. (S)-Methylmalonate semialdehyde + NAD+ + H2O <=> Methylmalonate + NADH + H+ (R03869, EC 1.2.1.3). Catalysed by aldehyde dehydrogenase (NAD+): K6R05_07175.
  3-Methylcrotonyl-CoA <=> 3-Hydroxyisovaleryl-CoA. 3-Hydroxyisovaleryl-CoA <=> 3-Methylcrotonyl-CoA + H2O (R04137, EC 4.2.1.17). Catalysed by 3-hydroxyacyl-CoA dehydrogenase / enoyl-CoA hydratase / 3-hydroxybutyryl-CoA epimerase: fadJ; 3-hydroxyacyl-CoA dehydrogenase / enoyl-CoA hydratase / 3-hydroxybutyryl-CoA epimerase / enoyl-CoA isomerase: fadB.
  L-Valine <=> 3-Methyl-2-oxobutanoic acid. L-Valine + 2-Oxoglutarate <=> 3-Methyl-2-oxobutanoic acid + L-Glutamate (R01214, EC 2.6.1.42). Catalysed by branched-chain amino acid aminotransferase: K6R05_01025.
  2-Methyl-3-oxopropanoate => Propanoyl-CoA. 2-Methyl-3-oxopropanoate + CoA + NAD+ <=> Propanoyl-CoA + CO2 + NADH + H+ (R00922, EC 1.2.1.27). Catalysed by malonate-semialdehyde dehydrogenase (acetylating) / methylmalonate-semialdehyde dehydrogenase: K6R05_01440.
  L-Isoleucine <=> (S)-3-Methyl-2-oxopentanoic acid. L-Isoleucine + 2-Oxoglutarate <=> (S)-3-Methyl-2-oxopentanoic acid + L-Glutamate (R02199, EC 2.6.1.42). Catalysed by branched-chain amino acid aminotransferase: K6R05_01025.
  L-3-Aminoisobutanoate <=> (S)-Methylmalonate semialdehyde. L-3-Aminoisobutanoate + 2-Oxoglutarate <=> (S)-Methylmalonate semialdehyde + L-Glutamate (R04188, EC 2.6.1.22). Catalysed by 4-aminobutyrate aminotransferase / (S)-3-amino-2-methylpropionate transaminase / 5-aminovalerate transaminase: gabT (K6R05_07230).
